Cellular respiration > glycolysis > cytosolic glycolysis > fructose-bisphosphate aldolase (FBA)
Zea mays, MapMan bin assignment (MapMan store resource 537)

Identifier: 2.1.1.2
Parent bin: Cellular respiration > glycolysis > cytosolic glycolysis

Genes assigned to this bin (3):
- LOC100274515 (uncharacterized LOC100274515)
- LOC542261 (aldolase 1)
- LOC100272913 (fructose-bisphosphate aldolase cytoplasmic isozyme)
